# Prion disease - Galeopterus variegatus (Sunda flying lemur)
KEGG pathway gvr05020
Organism: Galeopterus variegatus (Sunda flying lemur) (Eukaryotes > Animals > Mammals > Dermoptera)
The steps and any description are KEGG's general ones. This genome's genes are matched to them by orthology.
Class: Human Diseases > Neurodegenerative disease

[Interactions and regulation (reference wiring, genes placed by orthology)]
  PRNP changes state to PRNP.
  PRNP binds NCAM1/103609010 [NCAM] and LAMC1.
  PRNP activates STIP1 and FYN.
  PRNP indirectly activates SOD1.
  PRNP indirectly inhibits BAX.
  STIP1 activates 3',5'-Cyclic AMP.
  3',5'-Cyclic AMP activates PRKACA/PRKACB.
  PRNP binds HSPA5.
  Calcium cation activates PPP3CA group (PPP3CA, PPP3CC, PPP3CB, PPP3R2).
  PPP3CA group activates BAD by dephosphorylation.
  PRNP inhibits HSPA5.
  PRNP indirectly activates RYR1/RYR2/RYR3 and ITPR1/103597698 [ITPR3].
  HSPA5 inhibits EIF2AK3.
  EIF2AK3 activates EIF2S1.
  EIF2S1 activates ATF4.
  ATF4 induces expression of DDIT3.
  PRNP inhibits CACNA1C group (CACNA1C, CACNA1F, CACNA1S, 103604574 [CACNA1B], 103603077 [CACNA1D]).
  PRNP inhibits the complex of PSMA6 group (PSMA6, PSMA2, PSMA4, PSMA7, PSMA5, PSMA3, PSMB6, PSMB7, PSMB3, PSMB2, PSMB5, PSMB1, PSMB4, 103609600 [PSMA7], 103594622 [PSMA1], 103584968 [PSMB1]) + PSMC2 group (PSMC2, PSMC4, PSMC6, PSMC3, PSMC5, PSMD2, PSMD1, PSMD3, PSMD9, PSMD12, PSMD11, PSMD6, PSMD7, PSMD13, PSMD4, PSMD14, PSMD8, ADRM1, SEM1, 103581897 [PSMC1], 103593233 [PSMD14]).
  APAF1 activates CASP9.
  CASP9 activates CASP3.
  103590229 [CYC]/103610678 [CYC] activates CASP9.
  PRNP changes state to PRNP.
  PRNP changes state to PRNP.
  PRNP indirectly activates NOTCH1/103581624 [NOTCH1].
  PRNP activates CAV1/CAV2/CAV3.
  CAV1/CAV2/CAV3 activates FYN.
  FYN activates PIK3CD group (PIK3CD, PIK3CA, PIK3CB, PIK3R3, PIK3R2, PIK3R1).
  PIK3CD group activates PRKCD.
  PRKCD activates the complex of CYBB + 103585024 [CYBA] + NCF1 + NCF2 + RAC1/RAC2 + NCF4.
  The complex of CYBB + 103585024 [CYBA] + NCF1 + NCF2 + RAC1/RAC2 + NCF4 activates MAPK1/MAPK3.
  The complex of CYBB + 103585024 [CYBA] + NCF1 + NCF2 + RAC1/RAC2 + NCF4 activates Hydrogen peroxide/Superoxide.
  MAPK1/MAPK3 activates CREB1 group (CREB1, ATF2, ATF4, CREB3L2, CREB3L4, CREB3L1, CREB3, CREB3L3, CREB5, ATF6B, 103584009 [CREB3]).
  CREB1 group induces expression of EGR1.
  EGR1 induces expression of CCL5.
  PRNP activates GSK3B and CSNK2A2/CSNK2A1/CSNK2B.
  CSNK2A2/CSNK2A1/CSNK2B inhibits KIF5B group (KIF5B, KIF5A, KIF5C, KLC4, KLC1, KLC2, KLC3) by phosphorylation.
  GSK3B inhibits KIF5B group by phosphorylation.

[Genes]
  SDHA (103595526): succinate dehydrogenase [ubiquinone] flavoprotein subunit, mitochondrial [K00234; EC 1.3.5.1]
  SDHB (103598851): succinate dehydrogenase [ubiquinone] iron-sulfur subunit, mitochondrial [K00235; EC 1.3.5.1]
  SDHD (103594389): succinate dehydrogenase [ubiquinone] cytochrome b small subunit, mitochondrial isoform X1 [K00237]
  103600935: cytochrome b-c1 complex subunit Rieske, mitochondrial [K00411; EC 7.1.1.8]
  CYTB (804976): cytochrome b [K00412]
  103589664: ubiquinol-cytochrome c reductase cytochrome c1 subunit [K00413]
  103584920: ubiquinol-cytochrome c reductase core subunit 1 [K00414]
  103603703: ubiquinol-cytochrome c reductase core subunit 2 [K00415]
  103585471: ubiquinol-cytochrome c reductase subunit 6 [K00416]
  103586941: ubiquinol-cytochrome c reductase subunit 7 [K00417]
  103589608: ubiquinol-cytochrome c reductase subunit 8 [K00418]
  103592711: ubiquinol-cytochrome c reductase subunit 9 [K00419]
  103606023: ubiquinol-cytochrome c reductase subunit 10 [K00420]
  PIK3CD (103586572): phosphatidylinositol 4,5-bisphosphate 3-kinase catalytic subunit delta isoform isoform X1 [K00922; EC 2.7.1.153]
  PIK3CA (103586784): phosphatidylinositol 4,5-bisphosphate 3-kinase catalytic subunit alpha isoform [K00922; EC 2.7.1.153]
  PIK3CB (103587883): phosphatidylinositol 4,5-bisphosphate 3-kinase catalytic subunit beta isoform [K00922; EC 2.7.1.153]
  APAF1 (103590490): apoptotic protease-activating factor 1 [K02084]
  ATP8 (804973): ATP synthase F0 subunit 8 [K02125]
  ATP6 (804974): ATP synthase F0 subunit 6 [K02126]
  ATP5PB (103589884): ATP synthase F(0) complex subunit B1, mitochondrial [K02127]
  ATP5MC1 (103587444): ATP synthase F(0) complex subunit C1, mitochondrial isoform X1 [K02128]
  ATP5MC2 (103593064): ATP synthase F(0) complex subunit C2, mitochondrial isoform X1 [K02128]
  ATP5MC3 (103605536): ATP synthase F(0) complex subunit C3, mitochondrial [K02128]
  ATP5PF (103604170): ATP synthase-coupling factor 6, mitochondrial [K02131]
  ATP5F1A (103590559): ATP synthase subunit alpha, mitochondrial [K02132]
  ATP5F1B (103592680): ATP synthase subunit beta, mitochondrial [K02133; EC 7.1.2.2]
  ATP5F1D (103586725): ATP synthase subunit delta, mitochondrial [K02134]
  ATP5F1E (103608876): ATP synthase subunit epsilon, mitochondrial [K02135]
  ATP5F1C (103600619): ATP synthase subunit gamma, mitochondrial isoform X1 [K02136]
  ATP5PO (103589048): ATP synthase subunit O, mitochondrial [K02137]
  ATP5PD (103585162): ATP synthase subunit d, mitochondrial isoform X1 [K02138]
  BAD (103586204): bcl2 antagonist of cell death [K02158]
  BAX (103587762): apoptosis regulator BAX isoform X1 [K02159]
  CASP3 (103589530): caspase-3 [K02187; EC 3.4.22.56]
  COX1 (804975): cytochrome c oxidase subunit I [K02256; EC 7.1.1.9]
  COX2 (804969): cytochrome c oxidase subunit II [K02261]
  COX3 (804977): cytochrome c oxidase subunit III [K02262]
  103586635: cytochrome c oxidase subunit 4 [K02263]
  103594089: cytochrome c oxidase subunit 4 [K02263]
  103603975: cytochrome c oxidase subunit 5a [K02264]
  103586621: cytochrome c oxidase subunit 5b [K02265]
  103587800: cytochrome c oxidase subunit 6a [K02266]
  103601446: cytochrome c oxidase subunit 6b [K02267]
  103606739: cytochrome c oxidase subunit 6b [K02267]
  COX7A2L (103587990): cytochrome c oxidase subunit 7a [K02270]
  103591773: cytochrome c oxidase subunit 7a [K02270]
  103592799: cytochrome c oxidase subunit 7a [K02270]
  103593735: cytochrome c oxidase subunit 7a [K02270]
  103609950: cytochrome c oxidase subunit 7b [K02271]
  103610882: cytochrome c oxidase subunit 8 [K02273]
  103581624: Notch 1 [K02599]
  NOTCH1 (103590877): neurogenic locus notch homolog protein 1 [K02599]
  PIK3R3 (103585463): LOW QUALITY PROTEIN: phosphatidylinositol 3-kinase regulatory subunit gamma [K02649]
  PIK3R2 (103593683): phosphatidylinositol 3-kinase regulatory subunit beta [K02649]
  PIK3R1 (103608454): phosphatidylinositol 3-kinase regulatory subunit alpha isoform X1 [K02649]
  103594622: proteasome subunit alpha type-1 [K02725; EC 3.4.25.1]
  PSMA2 (103604862): proteasome subunit alpha type-2 [K02726; EC 3.4.25.1]
  PSMA3 (103601265): proteasome subunit alpha type-3 [K02727; EC 3.4.25.1]
  PSMA4 (103591960): proteasome subunit alpha type-4 [K02728; EC 3.4.25.1]
  PSMA5 (103585508): proteasome subunit alpha type-5 [K02729; EC 3.4.25.1]
  PSMA6 (103591424): proteasome subunit alpha type-6 [K02730; EC 3.4.25.1]
  PSMA7 (103588756): proteasome subunit alpha type-7 [K02731; EC 3.4.25.1]
  103609600: proteasome subunit alpha type-7-like [K02731; EC 3.4.25.1]
  103584968: LOW QUALITY PROTEIN: proteasome subunit beta type-1-like [K02732; EC 3.4.25.1]
  PSMB1 (103606963): proteasome subunit beta type-1 [K02732; EC 3.4.25.1]
  PSMB2 (103601030): proteasome subunit beta type-2 isoform X1 [K02734; EC 3.4.25.1]
  PSMB3 (103597027): proteasome subunit beta type-3 [K02735; EC 3.4.25.1]
  PSMB4 (103592437): proteasome subunit beta type-4 [K02736; EC 3.4.25.1]
  PSMB5 (103585564): proteasome subunit beta type-5 [K02737; EC 3.4.25.1]
  PSMB6 (103588417): proteasome subunit beta type-6 [K02738; EC 3.4.25.1]
  PSMB7 (103586708): proteasome subunit beta type-7 [K02739; EC 3.4.25.1]
  PSMD2 (103593906): 26S proteasome non-ATPase regulatory subunit 2 [K03028]
  PSMD4 (103600035): 26S proteasome non-ATPase regulatory subunit 4 isoform X1 [K03029]
  PSMD14 (103590837): 26S proteasome non-ATPase regulatory subunit 14 isoform X1 [K03030]
  103593233: LOW QUALITY PROTEIN: 26S proteasome non-ATPase regulatory subunit 14-like [K03030]
  PSMD8 (103591476): 26S proteasome non-ATPase regulatory subunit 8 [K03031]
  PSMD1 (103603276): 26S proteasome non-ATPase regulatory subunit 1 [K03032]
  PSMD3 (103598092): 26S proteasome non-ATPase regulatory subunit 3 [K03033]
  PSMD12 (103585486): 26S proteasome non-ATPase regulatory subunit 12 isoform X1 [K03035]
  PSMD11 (103589195): LOW QUALITY PROTEIN: 26S proteasome non-ATPase regulatory subunit 11 [K03036]
  PSMD6 (103582372): 26S proteasome non-ATPase regulatory subunit 6 [K03037]
  PSMD7 (103586594): 26S proteasome non-ATPase regulatory subunit 7 [K03038]
  PSMD13 (103602154): 26S proteasome non-ATPase regulatory subunit 13 [K03039]
  PSMC2 (103607775): 26S protease regulatory subunit 7 [K03061]
  103581897: 26S protease regulatory subunit 4 [K03062]
  PSMC4 (103598284): 26S protease regulatory subunit 6B [K03063]
  PSMC6 (103585849): 26S protease regulatory subunit 10B [K03064]
  PSMC3 (103600918): 26S protease regulatory subunit 6A [K03065]
  PSMC5 (103595639): 26S protease regulatory subunit 8 [K03066]
  GSK3B (103595392): glycogen synthase kinase-3 beta isoform X1 [K03083; EC 2.7.11.26]
  CSNK2A2 (103592292): casein kinase II subunit alpha' isoform X1 [K03097; EC 2.7.11.1]
  CSNK2A1 (103593132): casein kinase II subunit alpha isoform X1 [K03097; EC 2.7.11.1]
  CSNK2B (103592372): casein kinase II subunit beta [K03115]
  TNF (103592383): tumor necrosis factor [K03156]
  EIF2S1 (103593352): eukaryotic translation initiation factor 2 subunit 1 [K03237]
  103582623: LOW QUALITY PROTEIN: heat shock 70 kDa protein 6-like [K03283]
  HSPA8 (103587696): heat shock cognate 71 kDa protein [K03283]
  HSPA1A (103592355): heat shock 70 kDa protein 1A/1B isoform X1 [K03283]
  HSPA1L (103592356): heat shock 70 kDa protein 1-like [K03283]
  ND1 (804978): NADH dehydrogenase subunit 1 [K03878; EC 7.1.1.2]
  ND2 (804979): NADH dehydrogenase subunit 2 [K03879; EC 7.1.1.2]
  ND3 (804971): NADH dehydrogenase subunit 3 [K03880; EC 7.1.1.2]
  ND4 (804968): NADH dehydrogenase subunit 4 [K03881; EC 7.1.1.2]
  ND4L (804972): NADH dehydrogenase subunit 4L [K03882; EC 7.1.1.2]
  ND5 (804980): NADH dehydrogenase subunit 5 [K03883; EC 7.1.1.2]
  ND6 (804970): NADH dehydrogenase subunit 6 [K03884; EC 7.1.1.2]
  NDUFS1 (103607103): NADH-ubiquinone oxidoreductase 75 kDa subunit, mitochondrial [K03934; EC 7.1.1.2]
  NDUFS2 (103596554): NADH dehydrogenase [ubiquinone] iron-sulfur protein 2, mitochondrial isoform X1 [K03935; EC 7.1.1.2]
  NDUFS3 (103600926): NADH dehydrogenase [ubiquinone] iron-sulfur protein 3, mitochondrial [K03936; EC 7.1.1.2]
  NDUFS4 (103597123): NADH dehydrogenase [ubiquinone] iron-sulfur protein 4, mitochondrial [K03937]
  NDUFS5 (103584995): NADH dehydrogenase [ubiquinone] iron-sulfur protein 5 [K03938]
  103597330: NADH dehydrogenase (ubiquinone) Fe-S protein 5 [K03938]
  NDUFS6 (103598152): NADH dehydrogenase [ubiquinone] iron-sulfur protein 6, mitochondrial [K03939]
  NDUFS7 (103586711): NADH dehydrogenase [ubiquinone] iron-sulfur protein 7, mitochondrial [K03940; EC 7.1.1.2]
  NDUFS8 (103597992): NADH dehydrogenase [ubiquinone] iron-sulfur protein 8, mitochondrial [K03941; EC 7.1.1.2]
  NDUFV1 (103597995): NADH dehydrogenase [ubiquinone] flavoprotein 1, mitochondrial [K03942; EC 7.1.1.2]
  NDUFV2 (103605247): NADH dehydrogenase [ubiquinone] flavoprotein 2, mitochondrial [K03943; EC 7.1.1.2]
  103607466: NADH dehydrogenase [ubiquinone] flavoprotein 2, mitochondrial-like [K03943; EC 7.1.1.2]
  NDUFV3 (103581319): NADH dehydrogenase [ubiquinone] flavoprotein 3, mitochondrial isoform X1 [K03944]
  NDUFA1 (103605455): NADH dehydrogenase [ubiquinone] 1 alpha subcomplex subunit 1 [K03945]
  NDUFA2 (103601439): NADH dehydrogenase [ubiquinone] 1 alpha subcomplex subunit 2 [K03946]
  NDUFA3 (103606874): NADH dehydrogenase [ubiquinone] 1 alpha subcomplex subunit 3 [K03947]
  COXFA4 (103592075): NADH dehydrogenase [ubiquinone] 1 alpha subcomplex subunit 4 [K03948]
  COXFA4L2 (103596097): NADH dehydrogenase [ubiquinone] 1 alpha subcomplex subunit 4-like 2 [K03948]
  NDUFA5 (103588939): NADH dehydrogenase [ubiquinone] 1 alpha subcomplex subunit 5 [K03949]
  NDUFA6 (103591833): NADH dehydrogenase [ubiquinone] 1 alpha subcomplex subunit 6 [K03950]
  NDUFA7 (103599762): NADH dehydrogenase [ubiquinone] 1 alpha subcomplex subunit 7 isoform X1 [K03951]
  NDUFA8 (103589935): NADH dehydrogenase [ubiquinone] 1 alpha subcomplex subunit 8 [K03952]
  NDUFA9 (103593617): NADH dehydrogenase [ubiquinone] 1 alpha subcomplex subunit 9, mitochondrial [K03953]
  NDUFA10 (103609893): NADH dehydrogenase [ubiquinone] 1 alpha subcomplex subunit 10, mitochondrial [K03954]
  NDUFAB1 (103586913): acyl carrier protein, mitochondrial [K03955]
  NDUFA11 (103602496): NADH dehydrogenase [ubiquinone] 1 alpha subcomplex subunit 11 [K03956]
  NDUFB1 (103594734): NADH dehydrogenase [ubiquinone] 1 beta subcomplex subunit 1 [K03957]
  NDUFB2 (103596179): NADH dehydrogenase [ubiquinone] 1 beta subcomplex subunit 2, mitochondrial [K03958]
  NDUFB3 (103606578): NADH dehydrogenase [ubiquinone] 1 beta subcomplex subunit 3 [K03959]
  103584460: NADH dehydrogenase (ubiquinone) 1 beta subcomplex subunit 4 [K03960]
  NDUFB4 (103596263): NADH dehydrogenase [ubiquinone] 1 beta subcomplex subunit 4 [K03960]
  NDUFB5 (103586777): NADH dehydrogenase [ubiquinone] 1 beta subcomplex subunit 5, mitochondrial [K03961]
  NDUFB6 (103603406): NADH dehydrogenase [ubiquinone] 1 beta subcomplex subunit 6 [K03962]
  NDUFB7 (103585144): NADH dehydrogenase [ubiquinone] 1 beta subcomplex subunit 7 [K03963]
  NDUFB8 (103595679): NADH dehydrogenase [ubiquinone] 1 beta subcomplex subunit 8, mitochondrial isoform X1 [K03964]
  NDUFB9 (103583202): NADH dehydrogenase [ubiquinone] 1 beta subcomplex subunit 9 [K03965]
  NDUFB10 (103597760): NADH dehydrogenase [ubiquinone] 1 beta subcomplex subunit 10 [K03966]
  103592478: NADH dehydrogenase (ubiquinone) 1 subunit C1 [K03967]
  NDUFC1 (103608283): NADH dehydrogenase [ubiquinone] 1 subunit C1, mitochondrial [K03967]
  NDUFC2 (103585136): NADH dehydrogenase [ubiquinone] 1 subunit C2 isoform X1 [K03968]
  C1QA (103590492): complement C1q subcomponent subunit A [K03986]
  C1QB (103590523): complement C1q subcomponent subunit B [K03987]
  C1QC (103590497): complement C1q subcomponent subunit C [K03988]
  C5 (103591011): complement C5 [K03994]
  C6 (103597654): complement component C6 [K03995]
  C7 (103600071): complement component C7 [K03996]
  C8A (103603589): LOW QUALITY PROTEIN: complement component C8 alpha chain [K03997]
  C8B (103603579): LOW QUALITY PROTEIN: complement component C8 beta chain [K03998]
  C8G (103610990): LOW QUALITY PROTEIN: complement component C8 gamma chain [K03999]
  PRKACA (103585135): cAMP-dependent protein kinase catalytic subunit alpha isoform X1 [K04345; EC 2.7.11.11]
  PRKACB (103589593): cAMP-dependent protein kinase catalytic subunit beta isoform X1 [K04345; EC 2.7.11.11]
  PPP3CA (103591114): serine/threonine-protein phosphatase 2B catalytic subunit alpha isoform [K04348; EC 3.1.3.16]
  PPP3CC (103598106): serine/threonine-protein phosphatase 2B catalytic subunit gamma isoform isoform X1 [K04348; EC 3.1.3.16]
  PPP3CB (103598210): serine/threonine-protein phosphatase 2B catalytic subunit beta isoform isoform X1 [K04348; EC 3.1.3.16]
  MAPK1 (103592192): mitogen-activated protein kinase 1 [K04371; EC 2.7.11.24]
  MAPK3 (103600324): mitogen-activated protein kinase 3 [K04371; EC 2.7.11.24]
  ATF4 (103599295): cyclic AMP-dependent transcription factor ATF-4 [K04374]
  IL1A (103595826): interleukin-1 alpha [K04383]
  RAC1 (103594082): ras-related C3 botulinum toxin substrate 1 [K04392]
  CASP9 (103590595): caspase-9 [K04399; EC 3.4.22.62]
  103582610: mitogen-activated protein kinase 9-like isoform X1 [K04440; EC 2.7.11.24]
  MAPK8 (103585627): mitogen-activated protein kinase 8 [K04440; EC 2.7.11.24]
  103603521: mitogen-activated protein kinase 10 [K04440; EC 2.7.11.24]
  MAPK9 (103606635): mitogen-activated protein kinase 9 isoform X1 [K04440; EC 2.7.11.24]
  MAPK12 (103587477): mitogen-activated protein kinase 12 isoform X1 [K04441; EC 2.7.11.24]
  MAPK11 (103587478): mitogen-activated protein kinase 11 isoform X1 [K04441; EC 2.7.11.24]
  MAPK13 (103607428): mitogen-activated protein kinase 13 isoform X1 [K04441; EC 2.7.11.24]
  MAPK14 (103607442): mitogen-activated protein kinase 14 isoform X1 [K04441; EC 2.7.11.24]
  ATF2 (103605275): cyclic AMP-dependent transcription factor ATF-2 isoform X1 [K04450]
  DDIT3 (103594198): DNA damage-inducible transcript 3 protein isoform X1 [K04452]
  IL1B (103595825): interleukin-1 beta [K04519]
  SOD1 (103585524): superoxide dismutase [Cu-Zn] [K04565; EC 1.15.1.1]
  103604574: voltage-dependent calcium channel N type alpha-1B [K04849]
  CACNA1C (103595029): voltage-dependent L-type calcium channel subunit alpha-1C [K04850]
  103603077: voltage-dependent calcium channel L type alpha-1D [K04851]
  CACNA1F (103602700): voltage-dependent L-type calcium channel subunit alpha-1F [K04853]
  CACNA1S (103597229): voltage-dependent L-type calcium channel subunit alpha-1S [K04857]
  ITPR1 (103598637): inositol 1,4,5-trisphosphate receptor type 1 [K04958]
  103597698: inositol 1,4,5-trisphosphate receptor type 3 [K04960]
  RYR1 (103591479): ryanodine receptor 1 [K04961]
  RYR2 (103587713): ryanodine receptor 2 isoform X1 [K04962]
  RYR3 (103599866): ryanodine receptor 3 [K04963]
  GRIN1 (103593496): glutamate receptor ionotropic, NMDA 1 isoform X1 [K05208]
  GRIN2A (103590387): glutamate receptor ionotropic, NMDA 2A [K05209]
  GRIN2B (103592420): glutamate receptor ionotropic, NMDA 2B [K05210]
  GRIN2C (103603698): glutamate receptor ionotropic, NMDA 2C [K05211]
  GRIN2D (103587773): glutamate receptor ionotropic, NMDA 2D [K05212]
  GRIN3A (103604523): glutamate receptor ionotropic, NMDA 3A [K05213]
  GRIN3B (103603494): glutamate receptor ionotropic, NMDA 3B [K05214]
  IL6 (103585928): interleukin-6 [K05405]
  PRNP (103595532): major prion protein [K05634]
  LAMC1 (103586651): laminin subunit gamma-1 [K05635]
  FYN (103596898): tyrosine-protein kinase Fyn isoform X1 [K05703; EC 2.7.10.2]
  VDAC1 (103592400): voltage-dependent anion-selective channel protein 1 [K05862]
  SLC25A6 (103586826): ADP/ATP translocase 3 [K05863]
  SLC25A5 (103589291): ADP/ATP translocase 2 [K05863]
  SLC25A31 (103597742): ADP/ATP translocase 4 [K05863]
  SLC25A4 (103602232): ADP/ATP translocase 1 [K05863]
  CREB1 (103586701): cyclic AMP-responsive element-binding protein 1 isoform X1 [K05870]
  PRKCD (103598537): protein kinase C delta type [K06068; EC 2.7.11.13]
  PPP3R2 (103604521): calcineurin subunit B type 2 isoform X1 [K06268]
  CAV1 (103597170): caveolin-1 isoform X1 [K06278]
  NCAM1 (103604620): neural cell adhesion molecule 1 isoform X1 [K06491]
  103609010: neural cell adhesion molecule 1-like [K06491]
  ADRM1 (103588763): proteasomal ubiquitin receptor ADRM1 [K06691]
  PSMD9 (103606161): 26S proteasome non-ATPase regulatory subunit 9 [K06693]
  103581279: tubulin alpha-3 chain [K07374]
  103588844: tubulin alpha-1B chain [K07374]
  TUBA3E (103594311): LOW QUALITY PROTEIN: tubulin alpha-3E chain [K07374]
  TUBA8 (103594858): tubulin alpha-8 chain [K07374]
  103598672: tubulin alpha-1C chain [K07374]
  TUBAL3 (103602901): tubulin alpha chain-like 3 [K07374]
  103602998: tubulin alpha-4A chain [K07374]
  103603000: tubulin alpha-1D chain-like [K07374]
  103581838: tubulin beta-3 chain [K07375]
  TUBB (103592552): tubulin beta chain [K07375]
  TUBB4A (103592926): tubulin beta-4A chain [K07375]
  103593487: tubulin beta chain [K07375]
  TUBB6 (103598173): tubulin beta-6 chain [K07375]
  103604454: tubulin beta-1 chain-like [K07375]
  TUBB1 (103608962): tubulin beta-1 chain [K07375]
  RAC2 (103606391): ras-related C3 botulinum toxin substrate 2 [K07860]
  103585024: cytochrome b-245, alpha polypeptide [K08009]
  NCF2 (103586642): neutrophil cytosol factor 2 isoform X1 [K08010]
  NCF1 (103588950): neutrophil cytosol factor 1 [K08011]
  NCF4 (103606044): neutrophil cytosol factor 4 [K08012]
  103590229: cytochrome c [K08738]
  103610678: cytochrome c [K08738]
  EIF2AK3 (103601352): eukaryotic translation initiation factor 2-alpha kinase 3 isoform X1 [K08860; EC 2.7.11.1]
  CREB5 (103595172): cyclic AMP-responsive element-binding protein 5 isoform X1 [K09047]
  103584009: cyclic AMP-responsive element-binding protein 3 [K09048]
  CREB3L2 (103585217): cyclic AMP-responsive element-binding protein 3-like protein 2 [K09048]
  CREB3L4 (103586347): cyclic AMP-responsive element-binding protein 3-like protein 4 isoform X1 [K09048]
  CREB3L1 (103588716): cyclic AMP-responsive element-binding protein 3-like protein 1 [K09048]
  CREB3 (103594556): cyclic AMP-responsive element-binding protein 3 [K09048]
  CREB3L3 (103600172): cyclic AMP-responsive element-binding protein 3-like protein 3 isoform X1 [K09048]
  ATF6B (103603638): cyclic AMP-dependent transcription factor ATF-6 beta isoform X1 [K09049]
  EGR1 (103590540): early growth response protein 1 [K09203]
  HSPA5 (103588305): 78 kDa glucose-regulated protein [K09490; EC 5.6.1.10]
  STIP1 (103586210): stress-induced-phosphoprotein 1 [K09553]
  PPIF (103607906): peptidyl-prolyl cis-trans isomerase F, mitochondrial [K09565; EC 5.2.1.8]
  KIF5B (103586730): kinesin-1 heavy chain [K10396; EC 5.6.1.3]
  KIF5A (103594204): kinesin heavy chain isoform 5A [K10396; EC 5.6.1.3]
  KIF5C (103599398): kinesin heavy chain isoform 5C [K10396; EC 5.6.1.3]
  KLC4 (103585745): kinesin light chain 4 [K10407]
  KLC1 (103593490): kinesin light chain 1 isoform X1 [K10407]
  KLC2 (103602712): kinesin light chain 2 [K10407]
  KLC3 (103606913): kinesin light chain 3 [K10407]
  SEM1 (103585547): 26S proteasome complex subunit DSS1 [K10881]
  NDUFB11 (103592332): NADH dehydrogenase [ubiquinone] 1 beta subcomplex subunit 11, mitochondrial [K11351]
  NDUFA12 (103603478): NADH dehydrogenase [ubiquinone] 1 alpha subcomplex subunit 12 [K11352]
  NDUFA13 (103588127): NADH dehydrogenase [ubiquinone] 1 alpha subcomplex subunit 13 isoform X1 [K11353]
  CCL5 (103605525): C-C motif chemokine 5 [K12499]
  CAV2 (103597231): caveolin-2 [K12958]
  CAV3 (103610798): caveolin-3 [K12959]
  VDAC2 (103605434): voltage-dependent anion-selective channel protein 2 [K15040]
  103589264: voltage-dependent anion channel protein 3 [K15041]
  MCU (103607297): calcium uniporter protein, mitochondrial [K20858]
  CYBB (103593579): cytochrome b-245 heavy chain [K21421; EC 1.-.-.-]
